7-cyano-7-deazaguanine biosynthesis in Kushneria phosphatilytica

Class: Purine metabolism. Proteins placed by automatic annotation (unreviewed entries).

Member: 6-carboxytetrahydropterin synthase (EC 4.1.2.50). Genes: FY550_09510 (A0A1S1NSD4), FY550_07740 (A0A1S1P050)
  7,8-dihydroneopterin 3'-triphosphate + H2O = 6-carboxy-5,6,7,8-tetrahydropterin + triphosphate + acetaldehyde + 2 H(+) [RHEA:27966]
Member: 7-carboxy-7-deazaguanine synthase (EC 4.3.99.3). Genes: queE (FY550_07745, A0A1S1NWV4)
  6-carboxy-5,6,7,8-tetrahydropterin + H(+) = 7-carboxy-7-carbaguanine + NH4(+) [RHEA:27974]
Member: 7-cyano-7-deazaguanine synthase (EC 6.3.4.20). Genes: queC (FY550_07750, A0A1S1NWP9)
  7-carboxy-7-carbaguanine + NH4(+) + 2 ATP = 7-cyano-7-carbaguanine + 2 AMP + 2 diphosphate + 2 H(+) [RHEA:27982]
